A KEGG organism pathway
Organism: Aeromonas dhakensis (Prokaryotes > Bacteria > other Gammaproteobacteria > Aeromonas)
Derived from the reference map by orthology, which does not show that the pathway is active here.

## Reactions
  5-Carboxy-2-pentenoyl-CoA => (3S)-3-Hydroxyadipyl-CoA. 5-Carboxy-2-pentenoyl-CoA + H2O <=> (3S)-3-Hydroxyadipyl-CoA (R06942, EC 4.2.1.17). Catalysed by 3-hydroxyacyl-CoA dehydrogenase / enoyl-CoA hydratase / 3-hydroxybutyryl-CoA epimerase: fadJ (CK627_14555); 3-hydroxyacyl-CoA dehydrogenase / enoyl-CoA hydratase / 3-hydroxybutyryl-CoA epimerase / enoyl-CoA isomerase: fadB (CK627_04445).
  (3S)-3-Hydroxyadipyl-CoA => 3-Oxoadipyl-CoA. (3S)-3-Hydroxyadipyl-CoA + NAD+ <=> 3-Oxoadipyl-CoA + NADH + H+ (R06941, EC 1.1.1.35). Catalysed by 3-hydroxyacyl-CoA dehydrogenase / enoyl-CoA hydratase / 3-hydroxybutyryl-CoA epimerase: fadJ; 3-hydroxyacyl-CoA dehydrogenase / enoyl-CoA hydratase / 3-hydroxybutyryl-CoA epimerase / enoyl-CoA isomerase: fadB.

Name of this pathway: Caprolactam degradation - Aeromonas dhakensis
KEGG pathway adh00930
Class: Metabolism > Xenobiotics biodegradation and metabolism
